Cobalamine/B12 biosynthesis in Ensifer adhaerens Casida A

Genome GCF_000697965.2 (Alphaproteobacteria); 19 of 24 orthologous groups present.

- CysG, Uroporphyrinogen-III C-methyltransferase (COG0007; EC 2.1.1.107): FA04_RS06160 (WP_034795735.1, 486 aa), FA04_RS08745 (WP_176960267.1, 279 aa), FA04_RS20435 (WP_034789798.1, 490 aa)
  uroporphyrinogen III + 2 S-adenosyl-L-methionine = precorrin-2 + 2 S-adenosyl-L-homocysteine + H(+)
- CobF, Precorrin-2 methylase (COG2243; EC 2.1.1.130): FA04_RS15875 (WP_034787112.1, 245 aa), FA04_RS15890 (WP_034787123.1, 256 aa)
  precorrin-2 + S-adenosyl-L-methionine = precorrin-3A + S-adenosyl-L-homocysteine + H(+)
- CobJ, Precorrin-3B methylase (COG1010; EC 2.1.1.131): FA04_RS15870 (WP_034787103.1, 254 aa)
  precorrin-3B + S-adenosyl-L-methionine = precorrin-4 + S-adenosyl-L-homocysteine + 3 H(+)
- CobM, Precorrin-4 methylase (COG2875; EC 2.1.1.133;EC 2.1.1.271): FA04_RS15855 (WP_034787095.1, 253 aa)
  precorrin-4 + S-adenosyl-L-methionine = precorrin-5 + S-adenosyl-L-homocysteine; Co-precorrin-4 + S-adenosyl-L-methionine = Co-precorrin-5A + S-adenosyl-L-homocysteine + H(+)
- CobK, Precorrin-6x reductase (COG2099; EC 1.3.1.54): FA04_RS15865 (WP_082573069.1, 261 aa)
  precorrin-6B + NADP(+) = precorrin-6A + NADPH + 2 H(+)
- CobL, Precorrin-6B methylase 1 (COG2241; EC 2.1.1.132): FA04_RS15860 (WP_034787097.1, 413 aa)
  precorrin-6B + 2 S-adenosyl-L-methionine = precorrin-8X + 2 S-adenosyl-L-homocysteine + CO2 + 3 H(+)
- CobL, Precorrin-6B methylase 2 (COG2242; EC 2.1.1.132): FA04_RS15860 (WP_034787097.1, 413 aa)
  precorrin-6B + 2 S-adenosyl-L-methionine = precorrin-8X + 2 S-adenosyl-L-homocysteine + CO2 + 3 H(+)
- CobH, Precorrin-8X methylmutase CbiC/CobH (COG2082; EC 5.4.99.61): FA04_RS15880 (WP_034787118.1, 210 aa)
  precorrin-8X + 3 H(+) = hydrogenobyrinate
- CobB, Cobyrinic acid a,c-diamide synthase (COG1797; EC 6.3.5.9;EC6.3.5.11): FA04_RS08740 (WP_034788296.1, 434 aa)
  hydrogenobyrinate + 2 L-glutamine + 2 ATP + 2 H2O = hydrogenobyrinate a,c-diamide + 2 L-glutamate + 2 ADP + 2 phosphate + 2 H(+); cob(II)yrinate + 2 L-glutamine + 2 ATP + 2 H2O = cob(II)yrinate a,c diamide + 2 L-glutamate + 2 ADP + 2 phosphate + 2 H(+)
- CobN, Cobalamin biosynthesis protein CobN, Mg-chelatase (COG1429; EC 6.6.1.2): FA04_RS08780 (WP_034788270.1, 1276 aa)
  hydrogenobyrinate a,c-diamide + Co(2+) + ATP + H2O = cob(II)yrinate a,c diamide + ADP + phosphate + 5 H(+)
- CobT2, Cobalamin biosynthesis cobaltochelatase CobT subunit (COG4547; EC 6.6.1.2): FA04_RS14220 (WP_034806554.1, 631 aa)
  hydrogenobyrinate a,c-diamide + Co(2+) + ATP + H2O = cob(II)yrinate a,c diamide + ADP + phosphate + 5 H(+)
- BtuR, ATP:corrinoid adenosyltransferase (COG2109; EC 2.5.1.17): FA04_RS08775 (WP_034788552.1, 214 aa)
  (1) 2 cob(II)alamin + reduced [electron-transfer flavoprotein] + 2 ATP = 2 adenosylcob(III)alamin + 2 triphosphate + oxidized [electron-transfer flavoprotein] + 3 H(+). (2) 2 cob(II)yrinate a,c diamide + reduced [electron-transfer flavoprotein] + 2 ATP = 2 adenosylcob(III)yrinate a,c-diamide + 2 triphosphate + oxidized [electron-transfer flavoprotein] + 3 H(+)
- PduO, Cob(II)alamin adenosyltransferase (COG2096; EC 2.5.1.17): FA04_RS14065 (WP_034797864.1, 192 aa)
  (1) 2 cob(II)alamin + reduced [electron-transfer flavoprotein] + 2 ATP = 2 adenosylcob(III)alamin + 2 triphosphate + oxidized [electron-transfer flavoprotein] + 3 H(+). (2) 2 cob(II)yrinate a,c diamide + reduced [electron-transfer flavoprotein] + 2 ATP = 2 adenosylcob(III)yrinate a,c-diamide + 2 triphosphate + oxidized [electron-transfer flavoprotein] + 3 H(+)
- CobQ, Cobyric acid synthase (COG1492; EC 6.3.5.10): FA04_RS08800 (WP_034788549.1, 485 aa)
  adenosylcob(III)yrinate a,c-diamide + 4 L-glutamine + 4 ATP + 4 H2O = adenosylcob(III)yrate + 4 L-glutamate + 4 ADP + 4 phosphate + 4 H(+)
- CbiB, Cobalamin biosynthesis protein CobD/CbiB (COG1270; EC 6.3.1.10): FA04_RS08730 (WP_034788304.1, 323 aa)
  (1) (R)-1-aminopropan-2-yl phosphate + adenosylcob(III)yrate + ATP = adenosylcob(III)inamide phosphate + ADP + phosphate + H(+). (2) (R)-1-aminopropan-2-ol + adenosylcob(III)yrate + ATP = adenosylcob(III)inamide + ADP + phosphate + H(+)
- CobU, Adenosyl cobinamide kinase/adenosyl cobinamide phosphate guanylyltransferase (COG2087; EC 2.7.7.62;EC 2.7.1.156): FA04_RS08790 (WP_034788264.1, 174 aa)
  adenosylcob(III)inamide phosphate + GTP + H(+) = adenosylcob(III)inamide-GDP + diphosphate; (1) adenosylcob(III)inamide + GTP = adenosylcob(III)inamide phosphate + GDP + H(+). (2) adenosylcob(III)inamide + ATP = adenosylcob(III)inamide phosphate + ADP + H(+)
- CobS, Cobalamin synthase CobS (adenosylcobinamide-GDP ribazoletransferase) (COG0368; EC 2.7.8.26): FA04_RS08285 (WP_034795183.1, 262 aa)
  (1) alpha-ribazole + adenosylcob(III)inamide-GDP = adenosylcob(III)alamin + GMP + H(+). (2) alpha-ribazole 5'-phosphate + adenosylcob(III)inamide-GDP = adenosylcob(III)alamin 5'-phosphate + GMP + H(+)
- CbiG, Cobalt-precorrin 5A hydrolase (COG2073; EC 3.7.1.12): FA04_RS08750 (WP_034788287.1, 154 aa)
  Co-precorrin-5A + H2O = Co-precorrin-5B + acetaldehyde + H(+)
- CobT, NaMN:DMB phosphoribosyltransferase (COG2038; EC 2.4.2.21): FA04_RS08280 (WP_034795180.1, 338 aa)
  5,6-dimethylbenzimidazole + nicotinate beta-D-ribonucleotide = alpha-ribazole 5'-phosphate + nicotinate + H(+)
Not found in this genome: CobY (COG2266), CbiK (COG4822), SirB (COG2138), CbiD (COG1903), CbiZ (COG1865)
